Pathway: Fructose and mannose metabolism - Alistipes ihumii
KEGG pathway aiu00051
Organism: Alistipes ihumii (Prokaryotes > Bacteria > Bacteroidota > Alistipes)
Projected from a reference pathway through KEGG orthologs, so not all of it need apply to this organism.
Class: Metabolism > Carbohydrate metabolism

GDP-Man biosynthesis, Fru-6P => GDP-Man (module M01000, complete in this genome):
1. D-Fructose 6-phosphate <=> D-Mannose 6-phosphate. D-Mannose 6-phosphate <=> D-Fructose 6-phosphate (R00772, EC 5.3.1.8). Catalysed by mannose-6-phosphate isomerase: NQ491_06460.
2. D-Mannose 6-phosphate <=> D-Mannose 1-phosphate (R01818, EC 5.4.2.8). Catalysed by phosphomannomutase: glmM (NQ491_03465).
3. D-Mannose 1-phosphate => GDP-mannose. GTP + D-Mannose 1-phosphate <=> Diphosphate + GDP-mannose (R00885, EC 2.7.7.13). Catalysed by mannose-1-phosphate guanylyltransferase: NQ491_05265.

Further reactions:
- D-Fructose => D-Fructose 6-phosphate. ATP + D-Fructose <=> ADP + D-Fructose 6-phosphate (R00760, EC 2.7.1.4). Catalysed by fructokinase: NQ491_03135.
- D-Fructose 6-phosphate => D-Fructose 1,6-bisphosphate. ATP + D-Fructose 6-phosphate <=> ADP + D-Fructose 1,6-bisphosphate (R00756, EC 2.7.1.11). Catalysed by 6-phosphofructokinase 1: pfkA (NQ491_06275); ATP-dependent phosphofructokinase / diphosphate-dependent phosphofructokinase: NQ491_01235.
- D-Fructose 6-phosphate <=> D-Fructose 1,6-bisphosphate. Diphosphate + D-Fructose 6-phosphate <=> Orthophosphate + D-Fructose 1,6-bisphosphate (R00764, EC 2.7.1.90). Catalysed by ATP-dependent phosphofructokinase / diphosphate-dependent phosphofructokinase: NQ491_01235.
- D-Fructose 1,6-bisphosphate <=> D-Glyceraldehyde 3-phosphate. D-Fructose 1,6-bisphosphate <=> Glycerone phosphate + D-Glyceraldehyde 3-phosphate (R01068, EC 4.1.2.13). Catalysed by fructose-bisphosphate aldolase, class II: NQ491_05085; fructose-bisphosphate aldolase, class I: NQ491_10885.
- D-Glyceraldehyde 3-phosphate <=> Glycerone phosphate (R01015, EC 5.3.1.1). Catalysed by triosephosphate isomerase (TIM): tpiA (NQ491_03585).
- D-Fructose 1-phosphate <=> Glycerone phosphate + D-Glyceraldehyde (R02568, EC 4.1.2.13). Catalysed by fructose-bisphosphate aldolase, class II: NQ491_05085; fructose-bisphosphate aldolase, class I: NQ491_10885.
- L-Rhamnose <=> L-Rhamnulose (R02437, EC 5.3.1.14). Catalysed by L-rhamnose isomerase: NQ491_00155.
- L-Rhamnulose => L-Rhamnulose 1-phosphate. ATP + L-Rhamnulose <=> ADP + L-Rhamnulose 1-phosphate (R03014, EC 2.7.1.5). Catalysed by rhamnulokinase: NQ491_00150.
- Sorbitol 6-phosphate <=> Sorbose 1-phosphate. Sorbitol 6-phosphate + NADP+ <=> Sorbose 1-phosphate + NADPH + H+ (R03234, EC 1.1.1.-). Catalysed by L-sorbose 1-phosphate reductase: NQ491_02860.
- L-Fuculose 1-phosphate => (S)-Lactaldehyde + Glycerone phosphate. L-Fuculose 1-phosphate <=> Glycerone phosphate + (S)-Lactaldehyde (R02262, EC 4.1.2.17). Catalysed by L-fuculose-phosphate aldolase: NQ491_02865.
- D-Allose 6-phosphate <=> D-Allulose 6-phosphate (R09030, EC 5.3.1.6). Catalysed by ribose 5-phosphate isomerase B: rpiB (NQ491_09615).

Modules complete in this genome:
- GDP-Man biosynthesis, Fru-6P => GDP-Man (M01000)
